Organism: Hymenobacter rigui. Proteins placed by automatic annotation (unreviewed entries).

Member: glycerol-3-phosphate dehydrogenase [NAD(P)(+)] (EC 1.1.1.94); glycerol-3-phosphate dehydrogenase (NAD(+)) (EC 1.1.1.8). Genes: gpsA (EI291_04510, A0A428KTR7)
  sn-glycerol 3-phosphate + NAD(+) = dihydroxyacetone phosphate + NADH + H(+) [RHEA:11092]
  sn-glycerol 3-phosphate + NADP(+) = dihydroxyacetone phosphate + NADPH + H(+) [RHEA:11096]

Pathway: glycerophospholipid metabolism (membrane lipid metabolism) in Hymenobacter rigui.
